CTP biosynthesis via salvage pathway in Caproicibacterium amylolyticum

Class: Pyrimidine metabolism. Proteins placed by automatic annotation (unreviewed entries).

Sub-pathway: CTP from cytidine
Step 1 of 3: uridine/cytidine kinase (EC 2.7.1.48). Genes: udk (H6X83_11125, A0A7G9WFL9)
  cytidine + ATP = CMP + ADP + H(+) [RHEA:24674]
  uridine + ATP = UMP + ADP + H(+) [RHEA:16825]
